Pathway: Valine, leucine and isoleucine degradation - Dinoponera quadriceps
KEGG pathway dqu00280
Organism: Dinoponera quadriceps (Eukaryotes > Animals > Insects > Hymenoptera)
Projected from a reference pathway through KEGG orthologs, so not all of it need apply to this organism.
Class: Metabolism > Amino acid metabolism

[Leucine degradation, leucine => acetoacetate + acetyl-CoA (module M00036, complete in this genome)]
Step 1: L-Leucine <=> 4-Methyl-2-oxopentanoate. L-Leucine + 2-Oxoglutarate <=> 4-Methyl-2-oxopentanoate + L-Glutamate (R01090, EC 2.6.1.42). Catalysed by branched-chain amino acid aminotransferase: Bcat (106749746).
Step 2: 4-Methyl-2-oxopentanoate + Enzyme N6-(lipoyl)lysine => [Dihydrolipoyllysine-residue (2-methylpropanoyl)transferase] S-(3-methylbutanoyl)dihydrolipoyllysine. 4-Methyl-2-oxopentanoate + Thiamin diphosphate <=> 3-Methyl-1-hydroxybutyl-ThPP + CO2 (R07601, EC 1.2.4.4). Catalysed by 2-oxoisovalerate dehydrogenase E1 component subunit alpha: BckdhA (106751875); 2-oxoisovalerate dehydrogenase E1 component subunit beta: BckdhB (106742952). Then: 3-Methyl-1-hydroxybutyl-ThPP + Enzyme N6-(lipoyl)lysine <=> [Dihydrolipoyllysine-residue (2-methylpropanoyl)transferase] S-(3-methylbutanoyl)dihydrolipoyllysine + Thiamin diphosphate (R07602, EC 1.2.4.4). Catalysed by 2-oxoisovalerate dehydrogenase E1 component subunit alpha: BckdhA; 2-oxoisovalerate dehydrogenase E1 component subunit beta: BckdhB.
Step 3: [Dihydrolipoyllysine-residue (2-methylpropanoyl)transferase] S-(3-methylbutanoyl)dihydrolipoyllysine => 3-Methylbutanoyl-CoA + Enzyme N6-(dihydrolipoyl)lysine. 3-Methylbutanoyl-CoA + Enzyme N6-(dihydrolipoyl)lysine <=> CoA + [Dihydrolipoyllysine-residue (2-methylpropanoyl)transferase] S-(3-methylbutanoyl)dihydrolipoyllysine (R04097, EC 2.3.1.168). Catalysed by 2-oxoisovalerate dehydrogenase E2 component (dihydrolipoyl transacylase): Dbct (106742843).
Step 4: Enzyme N6-(dihydrolipoyl)lysine => Enzyme N6-(lipoyl)lysine. Enzyme N6-(dihydrolipoyl)lysine + NAD+ <=> Enzyme N6-(lipoyl)lysine + NADH + H+ (R07618, EC 1.8.1.4). Catalysed by dihydrolipoyl dehydrogenase: 106748017.
Step 5: From the product of step 3: 3-Methylbutanoyl-CoA => 3-Methylcrotonyl-CoA. 3-Methylbutanoyl-CoA + FAD <=> 3-Methylcrotonyl-CoA + FADH2 (R04095, EC 1.3.8.4, 1.3.8.7). Catalysed by acyl-CoA dehydrogenase: Mcad (106746765); isovaleryl-CoA dehydrogenase: 106747135.
Step 6: 3-Methylcrotonyl-CoA => 3-Methylglutaconyl-CoA. ATP + 3-Methylcrotonyl-CoA + HCO3- <=> ADP + Orthophosphate + 3-Methylglutaconyl-CoA (R04138, EC 6.4.1.4). Catalysed by 3-methylcrotonyl-CoA carboxylase alpha subunit: Mccc1 (106743206); 3-methylcrotonyl-CoA carboxylase beta subunit: Mccc2 (106743159).
Step 7: 3-Methylglutaconyl-CoA <=> (S)-3-Hydroxy-3-methylglutaryl-CoA. (S)-3-Hydroxy-3-methylglutaryl-CoA <=> 3-Methylglutaconyl-CoA + H2O (R02085, EC 4.2.1.18). Catalysed by methylglutaconyl-CoA hydratase: 106743218.
Step 8: (S)-3-Hydroxy-3-methylglutaryl-CoA => Acetoacetate. (S)-3-Hydroxy-3-methylglutaryl-CoA <=> Acetyl-CoA + Acetoacetate (R01360, EC 4.1.3.4). Catalysed by hydroxymethylglutaryl-CoA lyase: Hmgcl (106743606).

[Further reactions]
* 3-Methyl-2-oxobutanoic acid + Thiamin diphosphate => 2-Methyl-1-hydroxypropyl-ThPP. 3-Methyl-2-oxobutanoic acid + Thiamin diphosphate <=> 2-Methyl-1-hydroxypropyl-ThPP + CO2 (R07599, EC 1.2.4.4). Catalysed by 2-oxoisovalerate dehydrogenase E1 component subunit alpha: BckdhA; 2-oxoisovalerate dehydrogenase E1 component subunit beta: BckdhB.
* 2-Methyl-1-hydroxypropyl-ThPP + Enzyme N6-(lipoyl)lysine <=> [Dihydrolipoyllysine-residue (2-methylpropanoyl)transferase] S-(2-methylpropanoyl)dihydrolipoyllysine + Thiamin diphosphate (R07600, EC 1.2.4.4). Catalysed by 2-oxoisovalerate dehydrogenase E1 component subunit alpha: BckdhA; 2-oxoisovalerate dehydrogenase E1 component subunit beta: BckdhB.
* (S)-3-Methyl-2-oxopentanoic acid + Thiamin diphosphate => 2-Methyl-1-hydroxybutyl-ThPP. (S)-3-Methyl-2-oxopentanoic acid + Thiamin diphosphate <=> 2-Methyl-1-hydroxybutyl-ThPP + CO2 (R07603, EC 1.2.4.4). Catalysed by 2-oxoisovalerate dehydrogenase E1 component subunit alpha: BckdhA; 2-oxoisovalerate dehydrogenase E1 component subunit beta: BckdhB.
* Enzyme N6-(lipoyl)lysine + 2-Methyl-1-hydroxybutyl-ThPP => [Dihydrolipoyllysine-residue (2-methylpropanoyl)transferase] S-(2-methylbutanoyl)dihydrolipoyllysine + Thiamin diphosphate. 2-Methyl-1-hydroxybutyl-ThPP + Enzyme N6-(lipoyl)lysine <=> [Dihydrolipoyllysine-residue (2-methylpropanoyl)transferase] S-(2-methylbutanoyl)dihydrolipoyllysine + Thiamin diphosphate (R07604, EC 1.2.4.4). Catalysed by 2-oxoisovalerate dehydrogenase E1 component subunit alpha: BckdhA; 2-oxoisovalerate dehydrogenase E1 component subunit beta: BckdhB.
* [Dihydrolipoyllysine-residue (2-methylpropanoyl)transferase] S-(2-methylbutanoyl)dihydrolipoyllysine => (S)-2-Methylbutanoyl-CoA + Enzyme N6-(dihydrolipoyl)lysine. (S)-2-Methylbutanoyl-CoA + Enzyme N6-(dihydrolipoyl)lysine <=> CoA + [Dihydrolipoyllysine-residue (2-methylpropanoyl)transferase] S-(2-methylbutanoyl)dihydrolipoyllysine (R03174, EC 2.3.1.168). Catalysed by 2-oxoisovalerate dehydrogenase E2 component (dihydrolipoyl transacylase): Dbct.
* (S)-2-Methylbutanoyl-CoA => 2-Methylbut-2-enoyl-CoA. (S)-2-Methylbutanoyl-CoA + Acceptor <=> 2-Methylbut-2-enoyl-CoA + Reduced acceptor (R03172, EC 1.3.8.1, 1.3.8.5, 1.3.8.7). Catalysed by butyryl-CoA dehydrogenase: Arc42 (106741964); acyl-CoA dehydrogenase: Mcad; short-chain 2-methylacyl-CoA dehydrogenase: 106751200, 106744734.
* 2-Methylbut-2-enoyl-CoA => (2S,3S)-3-Hydroxy-2-methylbutanoyl-CoA. (2S,3S)-3-Hydroxy-2-methylbutanoyl-CoA <=> 2-Methylbut-2-enoyl-CoA + H2O (R04204, EC 4.2.1.17). Catalysed by enoyl-CoA hydratase: Echs1 (106750322); enoyl-CoA hydratase / long-chain 3-hydroxyacyl-CoA dehydrogenase: Mtpalpha (106748121).
* (2S,3S)-3-Hydroxy-2-methylbutanoyl-CoA <=> 2-Methylacetoacetyl-CoA. (2S,3S)-3-Hydroxy-2-methylbutanoyl-CoA + NAD+ <=> 2-Methylacetoacetyl-CoA + NADH + H+ (R04203, EC 1.1.1.178, 1.1.1.35). Catalysed by 3-hydroxyacyl-CoA dehydrogenase / 3-hydroxy-2-methylbutyryl-CoA dehydrogenase: scu (106748723).
* 2-Methylacetoacetyl-CoA => Propanoyl-CoA + Acetyl-CoA. Propanoyl-CoA + Acetyl-CoA <=> CoA + 2-Methylacetoacetyl-CoA (R00927, EC 2.3.1.16). Catalysed by acetyl-CoA acyltransferase 2: yip2 (106743905); acetyl-CoA acyltransferase: Mtpbeta (106742808).
* Acetyl-CoA <=> Acetoacetyl-CoA. 2 Acetyl-CoA <=> CoA + Acetoacetyl-CoA (R00238, EC 2.3.1.16, 2.3.1.9). Catalysed by acetyl-CoA C-acetyltransferase: Acat1 (106751809), Acat2 (106745601); acetyl-CoA acyltransferase 2: yip2; acetyl-CoA acyltransferase: Mtpbeta.
* Acetyl-CoA + Acetoacetyl-CoA => (S)-3-Hydroxy-3-methylglutaryl-CoA. (S)-3-Hydroxy-3-methylglutaryl-CoA + CoA <=> Acetyl-CoA + H2O + Acetoacetyl-CoA (R01978, EC 2.3.3.10). Catalysed by hydroxymethylglutaryl-CoA synthase: Hmgs (106746042).
* [Dihydrolipoyllysine-residue (2-methylpropanoyl)transferase] S-(2-methylpropanoyl)dihydrolipoyllysine => 2-Methylpropanoyl-CoA + Enzyme N6-(dihydrolipoyl)lysine. 2-Methylpropanoyl-CoA + Enzyme N6-(dihydrolipoyl)lysine <=> CoA + [Dihydrolipoyllysine-residue (2-methylpropanoyl)transferase] S-(2-methylpropanoyl)dihydrolipoyllysine (R02662, EC 2.3.1.168). Catalysed by 2-oxoisovalerate dehydrogenase E2 component (dihydrolipoyl transacylase): Dbct.
* 2-Methylpropanoyl-CoA => 2-Methylprop-2-enoyl-CoA. 2-Methylpropanoyl-CoA + Acceptor <=> 2-Methylprop-2-enoyl-CoA + Reduced acceptor (R02661, EC 1.3.8.1, 1.3.8.5, 1.3.8.7). Catalysed by butyryl-CoA dehydrogenase: Arc42; acyl-CoA dehydrogenase: Mcad; short-chain 2-methylacyl-CoA dehydrogenase: 106751200, 106744734.
* 2-Methylprop-2-enoyl-CoA => (S)-3-Hydroxyisobutyryl-CoA. 2-Methylprop-2-enoyl-CoA + H2O <=> (S)-3-Hydroxyisobutyryl-CoA (R04224, EC 4.2.1.17). Catalysed by enoyl-CoA hydratase: Echs1; enoyl-CoA hydratase / long-chain 3-hydroxyacyl-CoA dehydrogenase: Mtpalpha.
* (S)-3-Hydroxyisobutyryl-CoA => (S)-3-Hydroxyisobutyrate. (S)-3-Hydroxyisobutyryl-CoA + H2O <=> CoA + (S)-3-Hydroxyisobutyrate (R05064, EC 3.1.2.4). Catalysed by 3-hydroxyisobutyryl-CoA hydrolase: Hibch (106743493).
* (S)-3-Hydroxyisobutyrate <=> (S)-Methylmalonate semialdehyde. (S)-3-Hydroxyisobutyrate + NAD+ <=> (S)-Methylmalonate semialdehyde + NADH + H+ (R05066, EC 1.1.1.31). Catalysed by 3-hydroxyisobutyrate/3-hydroxypropionate dehydrogenase: 106751759.
* (S)-Methylmalonate semialdehyde => Methylmalonate. (S)-Methylmalonate semialdehyde + NAD+ + H2O <=> Methylmalonate + NADH + H+ (R03869, EC 1.2.1.3). Catalysed by aldehyde dehydrogenase (NAD+): Aldh (106749146), 106750499, 106750500; aldehyde dehydrogenase family 7 member A1: Aldh7A1 (106746805).
* 3-Methylcrotonyl-CoA <=> 3-Hydroxyisovaleryl-CoA. 3-Hydroxyisovaleryl-CoA <=> 3-Methylcrotonyl-CoA + H2O (R04137, EC 4.2.1.17). Catalysed by enoyl-CoA hydratase: Echs1; enoyl-CoA hydratase / long-chain 3-hydroxyacyl-CoA dehydrogenase: Mtpalpha.
* Acetoacetate <=> Acetoacetyl-CoA. Succinyl-CoA + Acetoacetate <=> Succinate + Acetoacetyl-CoA (R00410, EC 2.8.3.5). Catalysed by 3-oxoacid CoA-transferase: SCOT (106747987).
* L-Valine <=> 3-Methyl-2-oxobutanoic acid. L-Valine + 2-Oxoglutarate <=> 3-Methyl-2-oxobutanoic acid + L-Glutamate (R01214, EC 2.6.1.42). Catalysed by branched-chain amino acid aminotransferase: Bcat.
* 2-Methyl-3-oxopropanoate => Propanoyl-CoA. 2-Methyl-3-oxopropanoate + CoA + NAD+ <=> Propanoyl-CoA + CO2 + NADH + H+ (R00922, EC 1.2.1.27). Catalysed by malonate-semialdehyde dehydrogenase (acetylating) / methylmalonate-semialdehyde dehydrogenase: 106742977.
* L-Isoleucine <=> (S)-3-Methyl-2-oxopentanoic acid. L-Isoleucine + 2-Oxoglutarate <=> (S)-3-Methyl-2-oxopentanoic acid + L-Glutamate (R02199, EC 2.6.1.42). Catalysed by branched-chain amino acid aminotransferase: Bcat.
* L-3-Aminoisobutanoate <=> (S)-Methylmalonate semialdehyde. L-3-Aminoisobutanoate + 2-Oxoglutarate <=> (S)-Methylmalonate semialdehyde + L-Glutamate (R04188, EC 2.6.1.22). Catalysed by 4-aminobutyrate aminotransferase / (S)-3-amino-2-methylpropionate transaminase: Gabat (106748676).

[Modules complete in this genome]
* Leucine degradation, leucine => acetoacetate + acetyl-CoA (M00036)
